Pyruvate oxidation in Arenibacter algicola SMS7

Genome GCF_002234495.1 (Bacteroidota); 3 of 10 orthologous groups present.

- AcoB, Pyruvate/2-oxoglutarate/acetoin dehydrogenase complex, dehydrogenase (E1) component, beta subunit (COG0022; EC 1.2.4.1): AREALGSMS7_RS01845 (WP_093977021.1, 326 aa), AREALGSMS7_RS19080 (WP_093979602.1, 803 aa), AREALGSMS7_RS21835 (WP_093980053.1, 658 aa)
- AceF, Pyruvate/2-oxoglutarate dehydrogenase complex, dihydrolipoamide acyltransferase (E2) component (COG0508; EC 2.3.1.12): AREALGSMS7_RS02050 (WP_093977051.1, 546 aa), AREALGSMS7_RS10775 (WP_093978363.1, 407 aa), AREALGSMS7_RS24250 (WP_093980392.1, 464 aa)
- AcoA, TPP-dependent pyruvate or acetoin dehydrogenase subunit alpha (COG1071; EC 1.2.4.1): AREALGSMS7_RS02055 (WP_093977052.1, 332 aa), AREALGSMS7_RS19080 (WP_093979602.1, 803 aa), AREALGSMS7_RS21835 (WP_093980053.1, 658 aa)
Not found in this genome: PorA (COG0674), PorB (COG1013), PorG (COG1014), PorD (COG1144), PflD (COG1882), AceE (COG2609), PDC1 (COG3961)
